3-deoxy-D-manno-octulosonate biosynthesis in Polaribacter aquimarinus

Class: Carbohydrate biosynthesis. Proteins placed by automatic annotation (unreviewed entries).

Sub-pathway: 3-deoxy-D-manno-octulosonate from D-ribulose 5-phosphate
Step 2 of 3: 3-deoxy-8-phosphooctulonate synthase (EC 2.5.1.55). Genes: DIS07_01600 (A0A2U2JDY9)
  D-arabinose 5-phosphate + phosphoenolpyruvate + H2O = 3-deoxy-alpha-D-manno-2-octulosonate-8-phosphate + phosphate [RHEA:14053]
